MapMan bin: Solute transport > carrier-mediated transport > solute transporter (MTCC)
Species: Vaccinium macrocarpon
Database: MapMan bin assignment (PLAZA 5.0)
Identifier: 24.2.13
Parent bin: Solute transport > carrier-mediated transport

Genes assigned to this bin (71):
- vmacro00132
- vmacro00133
- vmacro01394
- vmacro01497
- vmacro01498
- vmacro02512
- vmacro02925
- vmacro03910
- vmacro04199
- vmacro04200
- vmacro04237
- vmacro04240
- vmacro04434
- vmacro04888
- vmacro05186
- vmacro05307
- vmacro06279
- vmacro06578
- vmacro06992
- vmacro07992
- vmacro08135
- vmacro08627
- vmacro08872
- vmacro10104
- vmacro10105
- vmacro10206
- vmacro10799
- vmacro11334
- vmacro12074
- vmacro12327
- vmacro12436
- vmacro12561
- vmacro12601
- vmacro12602
- vmacro12887
- vmacro12888
- vmacro12959
- vmacro12998
- vmacro13147
- vmacro13185
- vmacro13194
- vmacro13659
- vmacro13911
- vmacro14257
- vmacro14258
- vmacro14575
- vmacro15131
- vmacro15321
- vmacro16478
- vmacro16498
- vmacro16956
- vmacro17046
- vmacro17309
- vmacro17725
- vmacro18137
- vmacro18371
- vmacro18739
- vmacro19105
- vmacro19162
- vmacro19163
- vmacro19627
- vmacro19910
- vmacro20189
- vmacro20229
- vmacro20297
- vmacro20318
- vmacro20545
- vmacro20610
- vmacro21270
- vmacro21325
- vmacro22238
